Homologous recombination - Stylophora pistillata (Smooth Cauliflower Coral)
KEGG pathway spis03440
Organism: Stylophora pistillata (Smooth Cauliflower Coral) (Eukaryotes > Animals > other Eumetazoa > Cnidarians)
Genes are placed on KEGG's reference pathway by orthology. The organism may not use every step.
Class: Genetic Information Processing > Replication and repair

Homologous recombination (HR) is essential for the accurate repair of DNA double-strand breaks (DSBs), potentially lethal lesions. HR takes place in the late S-G2 phase of the cell cycle and involves the generation of a single-stranded region of DNA, followed by strand invasion, formation of a Holliday junction, DNA synthesis using the intact strand as a template, branch migration and resolution. It is investigated that RecA/Rad51 family proteins play a central role. The breast cancer susceptibility protein Brca2 and the RecQ helicase BLM (Bloom syndrome mutated) are tumor suppressors that maintain genome integrity, at least in part, through HR.

Interactions and regulation (reference wiring, genes placed by orthology)
* Key: -> activation, -| inhibition, => induced expression, =| repressed expression, --- binding, -+- dissociation, ..> indirect effect, -/- lost interaction, ... state change.
* 111337590 [ATM] phosphorylates 111323605 [BRCA1]
* 111323605 [BRCA1] --- 111345412 [BRIP1]; 111335675 [BARD1]; 111341557 [RBBP8]; 111323273 [PALB2]
* 111323605 [BRCA1] is linked to 111331323 [BRCA2] (relation type not given)
* 111341557 [RBBP8] --- 111331558 [MRE11]
* 111345412 [BRIP1] --- 111329038 [TOPBP1]
* 111323273 [PALB2] --- 111331323 [BRCA2]
* 111327850 [RAD50] --- 111331558 [MRE11]; 111341557 [RBBP8]
* 111327850 [RAD50] is linked to 111337947 [NBN] (relation type not given)
* 111332290 [BABAM] --- 111336727 [BRE]; 111339382 [BRCC3]
* 111325460 [SYCP3] -| 111331323 [BRCA2]

Genes
* 111322001: single-stranded DNA-binding protein, mitochondrial-like [K03111]
* 111327850: DNA repair protein RAD50-like isoform X1 [K10866; EC 3.6.-.-]
* 111331558: double-strand break repair protein MRE11-like [K10865]
* 111337947: nibrin-like isoform X1 [K10867]
* 111337590: serine-protein kinase ATM-like [K04728; EC 2.7.11.1]
* 111323605: uncharacterized protein LOC111323605 [K10605; EC 2.3.2.27]
* 111335675: BRCA1-associated RING domain protein 1-like isoform X1 [K10683]
* 111341557: uncharacterized protein LOC111341557 isoform X1 [K20773; EC 3.1.-.-]
* 111345412: Fanconi anemia group J protein-like [K15362; EC 5.6.2.3]
* 111329038: DNA topoisomerase 2-binding protein 1-like isoform X1 [K10728]
* 111332290: LOW QUALITY PROTEIN: BRISC and BRCA1-A complex member 1-like [K20776]
* 111336727: BRISC and BRCA1-A complex member 2-like [K12173]
* 111339382: lys-63-specific deubiquitinase BRCC36-like [K11864; EC 3.4.19.-]
* 111323273: uncharacterized protein LOC111323273 [K10897]
* 111331323: LOW QUALITY PROTEIN: breast cancer type 2 susceptibility protein-like [K08775]
* 111325460: synaptonemal complex protein 3-like isoform X1 [K19528]
* 111326151: replication protein A 70 kDa DNA-binding subunit-like [K07466]
* 111336300: replication protein A 32 kDa subunit-B-like [K10739]
* 111326217: replication protein A 14 kDa subunit-like [K10740]
* 111327467: DNA repair protein RAD51 homolog A-like [K04482]
* 111326702: DNA repair protein RAD52 homolog [K10873]
* 111320965: DNA repair protein RAD51 homolog 2-like isoform X1 [K10869]
* 111321826: DNA repair protein RAD51 homolog 3-like [K10870]
* 111321778: DNA repair protein RAD51 homolog 4-like [K10871]
* 111328469: DNA repair protein XRCC2-like [K10879]
* 111327298: DNA repair protein XRCC3-like isoform X1 [K10880]
* 111334163: DNA repair and recombination protein RAD54-like isoform X1 [K10875; EC 5.6.2.-]
* 111324613: DNA repair and recombination protein RAD54B-like isoform X1 [K10877; EC 5.6.2.-]
* 111325997: DNA polymerase delta catalytic subunit-like [K02327; EC 2.7.7.7]
* 111324790: DNA polymerase delta subunit 2-like [K02328]
* 111339368: DNA polymerase delta subunit 3-like [K03504]
* 111324599: DNA polymerase delta subunit 4-like [K03505]
* 111338125: DNA topoisomerase 3-alpha-like [K03165; EC 5.6.2.1]
* 111333900: DNA topoisomerase 3-beta-1-like [K03165; EC 5.6.2.1]
* 111338278: crossover junction endonuclease MUS81-like isoform X1 [K08991; EC 3.1.22.-]
* 111324810: uncharacterized protein LOC111324810 isoform X1 [K10882; EC 3.1.22.-]
